# Alternaria brassicicola ATCC96836 (Albra1)

Carbohydrate-active enzymes of this genome, by CAZy family (JGI protein ids).
Taxonomy ID: 29001
Lineage: cellular organisms; Eukaryota; Opisthokonta; Fungi; Dikarya; Ascomycota; saccharomyceta; Pezizomycotina; leotiomyceta; dothideomyceta; Dothideomycetes; Pleosporomycetidae; Pleosporales; Pleosporineae; Pleosporaceae; Alternaria; Alternaria sect. Brassicicola
PMID: 25887485
Glycoside Hydrolases (GH) in 251 proteins; GlycosylTransferases (GT) in 97 proteins; Polysaccharide Lyases (PL) in 26 proteins; Carbohydrate Esterases (CE) in 38 proteins; Auxiliary Activitys (AA) in 84 proteins; Carbohydrate-Binding Modules (CBM) in 54 proteins

GH1
  100207
  98408
  96358
  97295
GH2
  96866
  97926
  104704
  101575
  102005
  103976
  101881
GH3
  95956
  97633
  95625
  103141
  97812
  94671
  104074
  101135
  100074
  104722
  102960
  99583
  96367
  103808
GH5
  96270
  103267
  100168
  98863
  100722
  103732
  94812
  97440
  95154
  104695
  100436
  98773
  97788
  96450
  94814
  104121
GH6
  102989
  99260
  104677
GH7
  105116
  98984
  102341
  98983
  96804
GH10
  103938
  97552
  100768
  102931
GH11
  96911
  103227
  103184
  102171
GH12
  102112
  99651
GH13
  97058
  102061
  95765
  104954
  97057
GH13+CBM20
  102823
GH13+GH133
  104727
GH15
  96877
  98667
GH16
  102664
  104175
  96288
  99880
  97407
  103689
  100935
  95741
  99225
  100037
  98893
  103908
  96467
  95233
  103349
  103359
  99879
GH17
  96696
  94829
  102249
  103167
  104195
  98931
  103168
  99534
GH18
  100798
  98256
  101258
  103555
  95461
  97994
  94938
  99970
GH20
  95501
  98909
  97086
GH27
  101879
  97519
  99185
  94795
  97517
  94794
GH27+CBM35
  100394
GH28
  97381
  98416
  97169
  100800
  102788
  95631
  95362
GH29
  99232
GH30
  97681
  104306
GH31
  99697
  98124
  101219
  103261
  102636
  97361
  98831
  97759
GH32
  102428
  95216
GH35
  103996
  97324
  95361
  104587
  98285
GH36
  100817
  103446
GH37
  103679
  94859
GH38
  100116
GH43
  97557
  102482
  103478
  96220
  97162
  98288
  101447
  98463
  103614
  101167
GH43+CBM35
  105112
  100234
GH43+CBM91
  102976
  97597
  98225
  101736
  97978
GH43+GH43
  97257
GH45
  100032
  103710
  102447
GH47
  94696
  95665
  95077
  94717
  100757
  104764
  96641
  103481
GH47+GH17
  104369
GH51
  102359
  97513
GH53
  100786
GH54+CBM42
  101349
GH55
  94743
  102720
  103031
  102029
GH62
  104211
  99407
GH63
  102228
  100395
GH64
  96194
GH65
  95695
GH67
  96982
GH72
  96515
  99815
  96834
  97338
GH72+CBM43
  95201
  97206
GH76
  101744
  102096
  96298
  96690
  99201
  97618
  104049
  96355
GH78
  96407
GH79
  99684
  96713
GH81
  101293
  98596
GH85
  102949
GH88
  98774
GH92
  103295
  101789
  100640
  97569
GH93
  96679
GH94
  99308
GH95
  101984
GH105
  95499
  103346
  104381
GH114
  100227
  99530
GH115
  96667
  97512
GH125
  102165
  96963
GH128
  96117
  99462
  94756
  103592
  98599
GH131
  96237
  98248
GH132
  96488
GH135
  96973
  99777
GH142
  102082
GH152
  102006
GH154
  98784
  103329
GHnc
  103709
  97144
  99964
  100635
  95613
GT1
  98458
  99234
  99870
  98457
  100702
  104556
  100356
GT1+GH5
  98838
GT2
  103739
  103075
  99503
  102661
  102657
  94782
  103361
  102655
  103053
  99841
  101677
  104963
  95730
GT3
  97306
  97305
GT4
  100531
  103052
  104685
  100247
  96768
GT8
  96561
  95500
  98294
  100682
  97625
GT15
  97254
  96850
  96479
GT20
  95994
  104737
  97438
GT21
  97303
GT22
  99603
  98543
  98180
  100643
GT24
  98507
GT31
  101896
GT32
  99735
  98381
  104671
  102261
  97624
  95972
  104151
GT33
  98962
GT34
  104011
  99937
  99447
GT35
  102420
GT39
  97896
  99804
  102872
GT41
  102504
GT50
  97796
GT55
  95962
GT57
  99491
  101305
  101304
GT58
  96738
GT59
  100604
GT62
  100636
  96837
  96483
GT66
  99747
GT69
  103395
  103425
  95116
GT71
  97311
GT90
  95546
  98682
  101048
GTnc
  103927
  97030
  97780
  99906
  99878
  101045
  98935
  96498
  97652
  95974
  104430
  94644
  96286
  96497
  101366
  97308
  96885
PL1
  94876
  104288
  97198
  102270
  100451
  100413
  100414
  96862
PL1+CBM1
  102938
PL3
  95961
  101539
  98695
  103018
  96687
  97621
  95833
  103665
  101269
  104236
PL3+CBM1
  100233
PL4
  96186
  97893
  99098
PL9
  101223
PL26
  100693
PL42
  97682
CE1
  103939
  97511
CE2
  103863
CE3
  102977
  99256
  97220
CE4
  100462
  101675
CE5
  104084
  98079
  100320
  100011
  105111
  102502
  94877
  103634
  101886
CE8
  99279
  96469
  94874
CE8+CE8+CE8+CE8
  97401
CE9
  94672
  103652
CE12
  96196
  104543
  95883
  95777
CE15
  98149
  102943
CE16
  94687
  101707
CEnc
  95717
  97318
  103684
AA1
  104502
  102183
  98474
  102126
  104215
  101914
AA2
  102710
  100735
  95592
  95264
  100586
  95593
AA3
  97589
  96764
  97013
  95043
  96365
  102142
  99825
  100980
  95931
  98709
  100305
  101940
  103379
  95912
  102927
  98528
  96400
  102186
  97489
  104541
AA4
  104706
AA5
  100214
  99311
  97246
AA6
  99418
  100268
AA7
  104444
  104194
AA8
  97846
AA8+AA12
  100422
  99508
AA8+AA3+CBM1
  101877
  97702
AA9
  101067
  96677
  102339
  100478
  100733
  94906
  100162
  103956
  103517
  98262
  100878
  95997
  100930
  101381
  96898
  102867
  102947
  97503
  95950
  95196
AA9+CBM1
  100734
  105048
  95450
AA11
  97807
  94982
  97806
  104609
  104156
AA12
  104344
AA13+CBM20
  96435
AA16
  96760
AAnc
  100349
  96142
CBM1+GH10
  99711
CBM1+GH5
  95834
CBM18
  95159
  96276
  95876
CBM18+AA5
  103561
CBM18+CBM18
  103562
  101367
  102431
CBM18+CBM18+AA7
  102263
CBM18+CBM18+CBM18
  104062
CBM18+CE4+CBM18
  95602
CBM18+CE4+CBM18+CBM18
  102963
CBM18+CE4+CBM18+CBM18+CBM18
  104172
CBM21
  103179
CBM35
  101880
CBM35+GH26
  95615
CBM48
  103782
  98384
CBM48+GH13
  102727
CBM50
  101043
  95567
  102155
  100466
CBM50+CBM18+GH18+CBM24+CBM24
  96306
CBM50+CBM50
  99565
  98019
CBM50+GH18
  101152
CBM63
  98338
CBM87
  100229
CBM87+CE18
  100228
CBMnc
  98988